CRISPR-Cas system in Serpentinimonas raichei A1

Genome GCF_000828895.1 (Betaproteobacteria); 9 of 46 orthologous groups present.

- Cas3, CRISPR-Cas type I system-associated endonuclease/helicase Cas3 (COG1203): SRAA_RS06030 (WP_045531467.1, 883 aa), SRAA_RS06940 (WP_082040094.1, 794 aa)
- Cas2, CRISPR/Cas system-associated endoribonuclease Cas2 (COG1343): SRAA_RS06900 (WP_045531680.1, 96 aa)
- Cas4, CRISPR/Cas system-associated exonuclease Cas4, RecB family (COG1468): SRAA_RS06910 (WP_045531684.1, 219 aa)
- Cas1, CRISPR-Cas system-associated integrase Cas1 (COG1518): SRAA_RS05990 (WP_197538522.1, 306 aa), SRAA_RS06905 (WP_045531682.1, 348 aa)
- Cas7, CRISPR-Cas system type I effector complex subunit Cas7,  RAMP superfamily (COG3649): SRAA_RS06925 (WP_045531687.1, 321 aa)
- Cas6e, CRISPR-Cas system endoribonuclease Cas6e, RAMP superfamily (COG5934): SRAA_RS06015 (WP_045531463.1, 375 aa)
- Cas8c, CRISPR-Cas system type I-C effector complex large subunit Cas8c (COG5941): SRAA_RS06930 (WP_045531688.1, 586 aa)
- Cas8e, CRISPR-Cas system type I-E effector complex large subunit Cas8e (COG5942): SRAA_RS06025 (WP_045531465.1, 504 aa)
- Cse2gr11, CRISPR-Cas system type I-E effector complex small subunit Cse2 (COG5949): SRAA_RS06020 (WP_045531464.1, 152 aa)
Not found in this genome: Csm5 (COG1332), Cmr4 (COG1336), Csm3 (COG1337), Cas10 (COG1353), Cmr1 (COG1367), Csm2 (COG1421), Csx1 (COG1517), Csm4 (COG1567), Cas6 (COG1583), Cmr6 (COG1604), Cas5 (COG1688), Cmr3 (COG1769), Cas7 (COG1857), Cas3 (COG2254), Cmr5 (COG3337), Csa3 (COG3415), Cas9 (COG3513), Csm6 (COG4006), Cas4 (COG4343), Cas6a (COG5551), Cas10d (COG5930), Cas12a (COG5931), Cas3f (COG5932), Cas5f (COG5933), Cas6f (COG5935), Cas7f (COG5936), Cas8a4 (COG5937), Cas8b1 (COG5938), Cas8b2 (COG5939), Cas8b3 (COG5940), Cas8f (COG5943), Cas8g1 (COG5944), Csb1gr7 (COG5945), Csb5gr5 (COG5946), Csc1gr5 (COG5947), Csc2gr7 (COG5948), Csx10gr5 (COG5950)
